EIF5A hypusination in Nothocercus julius

Class: Protein modification. Proteins placed by automatic annotation (unreviewed entries).

Member: deoxyhypusine monooxygenase (EC 1.14.99.29). Genes: Dohh (NOTJUL_R01176, A0A7K7WTN2)
  [eIF5A protein]-deoxyhypusine + AH2 + O2 = [eIF5A protein]-hypusine + A + H2O [RHEA:14101]
